Menaquinone biosynthesis in Helicobacter mehlei

Class: Quinol/quinone metabolism. Proteins placed by automatic annotation (unreviewed entries).

Member: cyclic dehypoxanthinyl futalosine synthase (EC 1.21.98.1). Genes: mqnC (FNE76_07325, A0A553UJI3)
  dehypoxanthine futalosine + S-adenosyl-L-methionine = cyclic dehypoxanthinylfutalosinate + 5'-deoxyadenosine + L-methionine + H(+) [RHEA:33083]
Member: 5,8-dihydroxy-2-naphthoate synthase (EC 4.1.99.29). Genes: mqnD (FNE76_07360, A0A553UJL2)
  cyclic dehypoxanthinylfutalosinate = 1,4-dihydroxy-6-naphthoate + dihydroxyacetone [RHEA:33087]
Member: chorismate dehydratase (EC 4.2.1.151). Genes: mqnA (FNE76_02090, A0A553V1F9)
  chorismate = 3-[(1-carboxyvinyl)-oxy]benzoate + H2O [RHEA:40051]
